Glycolysis in Pseudoalteromonas piscicida

Class: Carbohydrate degradation. Proteins placed by automatic annotation (unreviewed entries).

Sub-pathway: D-glyceraldehyde 3-phosphate and glycerone phosphate from D-glucose
Step 2 of 4: glucose-6-phosphate isomerase (EC 5.3.1.9). Genes: pgi (CEX98_13260, A0A2A5JPA5)
  alpha-D-glucose 6-phosphate = beta-D-fructose 6-phosphate [RHEA:11816]
Step 3 of 4: 6-phosphofructokinase (EC 2.7.1.11). Genes: CEX98_08870 (A0A2A5JRX6)
  beta-D-fructose 6-phosphate + ATP = beta-D-fructose 1,6-bisphosphate + ADP + H(+) [RHEA:16109]
Step 4 of 4: fructose-bisphosphate aldolase (EC 4.1.2.13). Genes: CEX98_20710 (A0A2A5JK43)
  beta-D-fructose 1,6-bisphosphate = D-glyceraldehyde 3-phosphate + dihydroxyacetone phosphate [RHEA:14729]

Sub-pathway: D-glyceraldehyde 3-phosphate from glycerone phosphate
Step 1 of 1: triose-phosphate isomerase (EC 5.3.1.1). Genes: tpiA (CEX98_02145, A0A2A5JV75)
  D-glyceraldehyde 3-phosphate = dihydroxyacetone phosphate [RHEA:18585]

Sub-pathway: pyruvate from D-glyceraldehyde 3-phosphate
Step 2 of 5: phosphoglycerate kinase (EC 2.7.2.3). Genes: pgk (CEX98_20705, A0A2A5JKP5)
  (2R)-3-phosphoglycerate + ATP = (2R)-3-phospho-glyceroyl phosphate + ADP [RHEA:14801]
Step 3 of 5: phosphoglycerate mutase (2,3-diphosphoglycerate-dependent) (EC 5.4.2.11); phosphoglycerate mutase (2,3-diphosphoglycerate-independent) (EC 5.4.2.12). Genes: gpmI (CEX98_20825, A0A2A5JK86)
  (2R)-2-phosphoglycerate = (2R)-3-phosphoglycerate [RHEA:15901]
Step 4 of 5: phosphopyruvate hydratase (EC 4.2.1.11). Genes: eno (CEX98_02875, A0A2A5JUV8)
  (2R)-2-phosphoglycerate = phosphoenolpyruvate + H2O [RHEA:10164]
Step 5 of 5: pyruvate kinase (EC 2.7.1.40). Genes: pyk (CEX98_17080, A0A2A5JMG2)
  pyruvate + ATP = phosphoenolpyruvate + ADP + H(+) [RHEA:18157]
